MapMan bin: Protein homeostasis > proteolysis > cysteine-type peptidase activities > C26-class gamma-glutamyl peptidase
Species: Punica granatum
Database: MapMan bin assignment (PLAZA 5.0)
Identifier: 19.4.1.5
Parent bin: Protein homeostasis > proteolysis > cysteine-type peptidase activities

Genes assigned to this bin (3):
- PGR142G3356
- PGR142G2234
- PGR042G1447
